One subsystem of EMBL GEMs Erwinia mallotivora BT MARDI, a genome-scale metabolic model of Erwinia mallotivora BT MARDI: 36 reactions and 48 genes.
The model file names no subsystems; reactions are grouped by the subsystem or pathway that their identifiers have in BiGG, VMH, KEGG or MetaCyc, so a group may be only a fragment of its pathway.

reaction | equation | compartment | EC | gene rule | PMID
Calcium transport via ABC system | ATP [cytosol] + H2O [cytosol] + Calcium [extracellular space] -> ADP [cytosol] + Calcium [cytosol] + H+ [cytosol] + Phosphate [cytosol] | several | 3.6.3.8 | WP_034939694.1 | -
Cytochrome oxidase bd (ubiquinol-8: 2 protons) | 2 H+ [cytosol] + 0.5 O2 [cytosol] + Ubiquinol-8 [cytosol] -> H2O [cytosol] + Ubiquinone-8 [cytosol] + 2 H+ [extracellular space] | several | - | WP_034941605.1 and cydA [WP_034941875_1] | -
Cytochrome oxidase bd (ubiquinol-8: 2 protons) (periplasm) | 2 H+ [cytosol] + 0.5 O2 [cytosol] + Ubiquinol-8 [cytosol] -> H2O [cytosol] + Ubiquinone-8 [cytosol] + 2 H+ [periplasm] | several | - | (WP_034941605.1 and cydA [WP_034941875_1]) or (WP_034941746.1 and WP_034941747.1) | -
Cytochrome oxidase bo3 (ubiquinol-8: 2.5 protons) | 2.5 H+ [cytosol] + 0.5 O2 [cytosol] + Ubiquinol-8 [cytosol] -> H2O [cytosol] + Ubiquinone-8 [cytosol] + 2.5 H+ [extracellular space] | several | - | OCH36_RS13210 [WP_034889739_1] and cyoA [WP_034933477_1] and cyoB [WP_034933478_1] and OCH36_RS13205 [WP_034933480_1] | -
Cytochrome oxidase bo3 (ubiquinol-8: 4 protons) (periplasm) | 4 H+ [cytosol] + 0.5 O2 [cytosol] + Ubiquinol-8 [cytosol] -> H2O [cytosol] + Ubiquinone-8 [cytosol] + 4 H+ [periplasm] | several | - | OCH36_RS13210 [WP_034889739_1] and cyoA [WP_034933477_1] and cyoB [WP_034933478_1] and OCH36_RS13205 [WP_034933480_1] | -
Formate dehydrogenase (quinone-8: 2 protons) | Formate [cytosol] + 3 H+ [cytosol] + Ubiquinone-8 [cytosol] -> CO2 [cytosol] + Ubiquinol-8 [cytosol] + 2 H+ [extracellular space] | several | 1.2.2.1 | WP_034934312.1 | -
Glycerol-3-phosphate dehydrogenase (ubiquinone-8) | Glycerol 3-phosphate + Ubiquinone-8 -> Dihydroxyacetone phosphate + Ubiquinol-8 | cytosol | - | glpD [WP_034934240_1] | -
Glucose dehydrogenase (ubiquinone-8 as acceptor) | Ubiquinone-8 [cytosol] + D-Glucose [extracellular space] + H2O [extracellular space] -> Ubiquinol-8 [cytosol] + D-Gluconate [extracellular space] + H+ [extracellular space] | several | - | WP_034941799.1 | -
Glucose dehydrogenase (ubiquinone-8 as acceptor) (periplasm) | Ubiquinone-8 [cytosol] + D-Glucose [periplasm] + H2O [periplasm] -> Ubiquinol-8 [cytosol] + D-Gluconate [periplasm] + H+ [periplasm] | several | - | WP_034940813.1 or WP_034941799.1 | -
L-Lactate dehydrogenase (ubiquinone) | L-Lactate + Ubiquinone-8 -> Pyruvate + Ubiquinol-8 | cytosol | 1.1.2.3 | WP_034938450.1 | -
Pyruvate oxidase | H2O + Pyruvate + Ubiquinone-8 -> Acetate + CO2 + Ubiquinol-8 | cytosol | - | WP_034941215.1 | -
NADH dehydrogenase (ubiquinone-8 & 3 protons) | 4 H+ [cytosol] + Nicotinamide adenine dinucleotide - reduced [cytosol] + Ubiquinone-8 [cytosol] -> Nicotinamide adenine dinucleotide [cytosol] + Ubiquinol-8 [cytosol] + 3 H+ [extracellular space] | several | 1.6.5.3 | nuoK [WP_034916091_1] and WP_034938092.1 and WP_034938095.1 and WP_034938101.1 and nuoJ [WP_034938103_1] and nuoI [WP_034938104_1] and nuoH [WP_034938105_1] and WP_034938106.1 and WP_034938107.1 and nuoE [WP_034938108_1] and nuoC [WP_034938109_1] and OCH36_RS02005 [WP_034938110_1] and OCH36_RS02010 [WP_034938111_1] | -
NADH dehydrogenase (ubiquinone-8 & 3 protons) (periplasm) | 4 H+ [cytosol] + Nicotinamide adenine dinucleotide - reduced [cytosol] + Ubiquinone-8 [cytosol] -> Nicotinamide adenine dinucleotide [cytosol] + Ubiquinol-8 [cytosol] + 3 H+ [periplasm] | several | 1.6.5.3 | nuoK [WP_034916091_1] and WP_034938092.1 and WP_034938095.1 and WP_034938101.1 and nuoJ [WP_034938103_1] and nuoI [WP_034938104_1] and nuoH [WP_034938105_1] and WP_034938106.1 and WP_034938107.1 and nuoE [WP_034938108_1] and nuoC [WP_034938109_1] and OCH36_RS02005 [WP_034938110_1] and OCH36_RS02010 [WP_034938111_1] | -
NADH dehydrogenase (ubiquinone-8 ) | H+ + Nicotinamide adenine dinucleotide - reduced + Ubiquinone-8 -> Nicotinamide adenine dinucleotide + Ubiquinol-8 | cytosol | - | WP_071995033.1 | -
NADPH Quinone Reductase (Ubiquinone-8) | H+ + Nicotinamide adenine dinucleotide phosphate - reduced + Ubiquinone-8 -> Nicotinamide adenine dinucleotide phosphate + Ubiquinol-8 | cytosol | - | WP_034934183.1 or WP_034935003.1 or WP_084276234.1 | -
NAD transhydrogenase | Nicotinamide adenine dinucleotide + Nicotinamide adenine dinucleotide phosphate - reduced -> Nicotinamide adenine dinucleotide - reduced + Nicotinamide adenine dinucleotide phosphate | cytosol | 1.6.1.3 | WP_034935302.1 or (pntB [WP_034934110_1] and WP_034934112.1) | -
QRr | H+ + Nicotinamide adenine dinucleotide phosphate - reduced + Ubiquinone -> Nicotinamide adenine dinucleotide phosphate + Ubiquinol | cytosol | - | acuI [WP_034936648_1] | -
Succinate dehyrdogenase | Flavin adenine dinucleotide reduced + Ubiquinone-8 -> Flavin adenine dinucleotide oxidized + Ubiquinol-8 | cytosol | - | OCH36_RS17415 [WP_034941613_1] and WP_034941616.1 and WP_034941618.1 and sdhC [WP_034941621_1] | -
NAD(P) transhydrogenase | Nicotinamide adenine dinucleotide - reduced [cytosol] + Nicotinamide adenine dinucleotide phosphate [cytosol] + 2 H+ [extracellular space] -> 2 H+ [cytosol] + Nicotinamide adenine dinucleotide [cytosol] + Nicotinamide adenine dinucleotide phosphate - reduced [cytosol] | several | 1.6.1.1 | pntB [WP_034934110_1] and WP_034934112.1 | -
NAD(P) transhydrogenase (periplasm) | Nicotinamide adenine dinucleotide - reduced [cytosol] + Nicotinamide adenine dinucleotide phosphate [cytosol] + 2 H+ [periplasm] -> 2 H+ [cytosol] + Nicotinamide adenine dinucleotide [cytosol] + Nicotinamide adenine dinucleotide phosphate - reduced [cytosol] | several | 1.6.1.1 | pntB [WP_034934110_1] and WP_034934112.1 | -
Thioredoxin reductase (NADPH) | H+ + Nicotinamide adenine dinucleotide phosphate - reduced + Oxidized thioredoxin -> Nicotinamide adenine dinucleotide phosphate + Reduced thioredoxin | cytosol | 1.8.1.9 | WP_034941192.1 or WP_034941845.1 or (trxA [WP_034938960_1] and WP_034941192.1) or (WP_034941192.1 and WP_034941845.1) | -
Cytochrome oxidase bd (menaquinol-8: 2 protons) (periplasm) | 2 H+ [cytosol] + Menaquinol 8 [cytosol] + 0.5 O2 [cytosol] -> H2O [cytosol] + Menaquinone 8 [cytosol] + 2 H+ [periplasm] | several | - | WP_034941605.1 and cydA [WP_034941875_1] | -
L-Lactate dehydrogenase (menaquinone) | L-Lactate + Menaquinone 8 -> Menaquinol 8 + Pyruvate | cytosol | 1.1.2.3 | WP_034938450.1 | -
NADH dehydrogenase (menaquinone-8 & 0 protons) | H+ + Menaquinone 8 + Nicotinamide adenine dinucleotide - reduced -> Menaquinol 8 + Nicotinamide adenine dinucleotide | cytosol | - | WP_034941056.1 or WP_071995033.1 | -
NADH dehydrogenase (menaquinone-8 & 3 protons) (periplasm) | 4 H+ [cytosol] + Menaquinone 8 [cytosol] + Nicotinamide adenine dinucleotide - reduced [cytosol] -> Menaquinol 8 [cytosol] + Nicotinamide adenine dinucleotide [cytosol] + 3 H+ [periplasm] | several | 1.6.5.3 | nuoK [WP_034916091_1] and WP_034938092.1 and WP_034938095.1 and WP_034938101.1 and nuoJ [WP_034938103_1] and nuoI [WP_034938104_1] and nuoH [WP_034938105_1] and WP_034938106.1 and WP_034938107.1 and nuoE [WP_034938108_1] and nuoC [WP_034938109_1] and OCH36_RS02005 [WP_034938110_1] and OCH36_RS02010 [WP_034938111_1] | -
NADH dehydrogenase (menaquinone-8 & 2 protons) | 3 H+ [cytosol] + Menaquinone 8 [cytosol] + Nicotinamide adenine dinucleotide - reduced [cytosol] -> Menaquinol 8 [cytosol] + Nicotinamide adenine dinucleotide [cytosol] + 2 H+ [extracellular space] | several | 1.6.5.3 | nuoK [WP_034916091_1] and WP_034938092.1 and WP_034938095.1 and WP_034938101.1 and nuoJ [WP_034938103_1] and nuoI [WP_034938104_1] and nuoH [WP_034938105_1] and WP_034938106.1 and WP_034938107.1 and nuoE [WP_034938108_1] and nuoC [WP_034938109_1] and OCH36_RS02005 [WP_034938110_1] and OCH36_RS02010 [WP_034938111_1] | -
NADPH Quinone Reductase (Menaquinone-8) | H+ + Menaquinone 8 + Nicotinamide adenine dinucleotide phosphate - reduced -> Menaquinol 8 + Nicotinamide adenine dinucleotide phosphate | cytosol | - | WP_034934183.1 or WP_034941056.1 | -
Dimethyl sulfoxide reductase (Demethylmenaquinol 8) (periplasm) | 2-Demethylmenaquinol 8 [cytosol] + Dimethyl sulfoxide [periplasm] -> 2-Demethylmenaquinone 8 [cytosol] + Dimethyl sulfide [periplasm] + H2O [periplasm] | several | - | - | -
NADH dehydrogenase (demethylmenaquinone-8 & 3 protons) (periplasm) | 2-Demethylmenaquinone 8 [cytosol] + 4 H+ [cytosol] + Nicotinamide adenine dinucleotide - reduced [cytosol] -> 2-Demethylmenaquinol 8 [cytosol] + Nicotinamide adenine dinucleotide [cytosol] + 3 H+ [periplasm] | several | 1.6.5.3 | nuoK [WP_034916091_1] and WP_034938092.1 and WP_034938095.1 and WP_034938101.1 and nuoJ [WP_034938103_1] and nuoI [WP_034938104_1] and nuoH [WP_034938105_1] and WP_034938106.1 and WP_034938107.1 and nuoE [WP_034938108_1] and nuoC [WP_034938109_1] and OCH36_RS02005 [WP_034938110_1] and OCH36_RS02010 [WP_034938111_1] | -
Tetrathionate Dehydrogenase Demethylmenaquinol 8 periplasm | 2-Demethylmenaquinol 8 [cytosol] + Tetrathionate [periplasm] -> 2-Demethylmenaquinone 8 [cytosol] + 2 H+ [periplasm] + 2 Thiosulfate [periplasm] | several | - | - | -
NADH dehydrogenase (demethylmenaquinone-8 & 2.8 protons) | 2-Demethylmenaquinone 8 [cytosol] + 3.8 H+ [cytosol] + Nicotinamide adenine dinucleotide - reduced [cytosol] -> 2-Demethylmenaquinol 8 [cytosol] + Nicotinamide adenine dinucleotide [cytosol] + 2.8 H+ [extracellular space] | several | 1.6.5.3 | nuoK [WP_034916091_1] and WP_034938092.1 and WP_034938095.1 and WP_034938101.1 and nuoJ [WP_034938103_1] and nuoI [WP_034938104_1] and nuoH [WP_034938105_1] and WP_034938106.1 and WP_034938107.1 and nuoE [WP_034938108_1] and nuoC [WP_034938109_1] and OCH36_RS02005 [WP_034938110_1] and OCH36_RS02010 [WP_034938111_1] | -
Trimethylamine N-oxide reductase (demethylmenaquinol 8) (periplasm) | 2-Demethylmenaquinol 8 [cytosol] + H+ [periplasm] + Trimethylamine N-oxide [periplasm] -> 2-Demethylmenaquinone 8 [cytosol] + H2O [periplasm] + Trimethylamine [periplasm] | several | - | - | -
NADH dehydrogenase (demethylmenaquinone-8 & 0 protons) | 2-Demethylmenaquinone 8 + H+ + Nicotinamide adenine dinucleotide - reduced -> 2-Demethylmenaquinol 8 + Nicotinamide adenine dinucleotide | cytosol | - | WP_071995033.1 | -
NADPH Quinone Reductase (2-Demethylmenaquinone-8) | 2-Demethylmenaquinone 8 + H+ + Nicotinamide adenine dinucleotide phosphate - reduced -> 2-Demethylmenaquinol 8 + Nicotinamide adenine dinucleotide phosphate | cytosol | - | WP_034934183.1 | -
Fumarate reductase | Fumarate + Ubiquinol-8 -> Ubiquinone-8 + Succinate | cytosol | - | frdA [WP_034939950_1] and WP_034939953.1 and WP_034939956.1 and WP_034939958.1 | -
Succinate dehydrogenase (irreversible) | Ubiquinone-8 + Succinate -> Fumarate + Ubiquinol-8 | cytosol | - | OCH36_RS17415 [WP_034941613_1] and WP_034941616.1 and WP_034941618.1 and sdhC [WP_034941621_1] | -

Genes: WP_034939694.1, WP_034941605.1, cydA, WP_034941746.1, WP_034941747.1, OCH36_RS13210, cyoA, cyoB, OCH36_RS13205, WP_034934312.1, frdA, WP_034939953.1, WP_034939956.1, WP_034939958.1, glpD, WP_034941799.1, WP_034940813.1, WP_034938450.1, WP_034941056.1, WP_071995033.1, nuoK, WP_034938092.1, WP_034938095.1, WP_034938101.1, nuoJ, nuoI, nuoH, WP_034938106.1, WP_034938107.1, nuoE, nuoC, OCH36_RS02005, OCH36_RS02010, WP_034934183.1, WP_034935003.1, WP_084276234.1, WP_034935302.1, pntB, WP_034934112.1, WP_034941215.1, acuI, OCH36_RS17415, WP_034941616.1, WP_034941618.1, sdhC, WP_034941192.1, WP_034941845.1, trxA

Subsystem: Oxidative Phosphorylation